Riboflavin biosynthesis in Flavobacterium silvisoli

Class: Cofactor biosynthesis. Proteins placed by automatic annotation (unreviewed entries).

Sub-pathway: 2-hydroxy-3-oxobutyl phosphate from D-ribulose 5-phosphate
Step 1 of 1: 3,4-dihydroxy-2-butanone-4-phosphate synthase (EC 4.1.99.12). Genes: ribB (EZL74_05190, A0A4Q9Z7S3)
  D-ribulose 5-phosphate = (2S)-2-hydroxy-3-oxobutyl phosphate + formate + H(+) [RHEA:18457]

Sub-pathway: 5-amino-6-(D-ribitylamino)uracil from GTP
Step 2 of 4: diaminohydroxyphosphoribosylaminopyrimidine deaminase (EC 3.5.4.26); 5-amino-6-(5-phosphoribosylamino)uracil reductase (EC 1.1.1.193). Genes: ribD (EZL74_04490, A0A4Q9Z285)
  2,5-diamino-6-hydroxy-4-(5-phosphoribosylamino)-pyrimidine + H2O + H(+) = 5-amino-6-(5-phospho-D-ribosylamino)uracil + NH4(+) [RHEA:21868]
  5-amino-6-(5-phospho-D-ribitylamino)uracil + NADP(+) = 5-amino-6-(5-phospho-D-ribosylamino)uracil + NADPH + H(+) [RHEA:17845]

Sub-pathway: riboflavin from 2-hydroxy-3-oxobutyl phosphate and 5-amino-6-(D-ribitylamino)uracil
Step 1 of 2: 6,7-dimethyl-8-ribityllumazine synthase (EC 2.5.1.78). Genes: ribH (EZL74_12565, A0A4Q9YNZ9)
  (2S)-2-hydroxy-3-oxobutyl phosphate + 5-amino-6-(D-ribitylamino)uracil = 6,7-dimethyl-8-(1-D-ribityl)lumazine + phosphate + 2 H2O + H(+) [RHEA:26152]
